Regulon: Araha.2214s0001 targets
Species: Arabidopsis halleri
Database: PlantRegMap
Method: promoter scan with the factor's binding motif, no further support

Genes with the motif in their promoter (307):
Araha.0074s0004, Araha.0238s0002, Araha.0310s0005, Araha.0310s0007, Araha.0310s0008, Araha.0354s0005, Araha.0494s0001, Araha.0509s0003, Araha.0529s0013, Araha.0550s0043, Araha.0602s0018, Araha.0656s0018, Araha.0656s0019, Araha.0783s0018, Araha.0802s0001, Araha.0838s0005, Araha.0846s0001, Araha.0846s0002, Araha.0890s0008, Araha.10139s0009, Araha.10249s0005, Araha.10643s0009, Araha.10766s0004, Araha.10772s0011, Araha.10861s0001,
Araha.10976s0017, Araha.11010s0004, Araha.11097s0011, Araha.11209s0005, Araha.11242s0014, Araha.11267s0002, Araha.1130s0002, Araha.11325s0004, Araha.1135s0006, Araha.11630s0005, Araha.11630s0006, Araha.11630s0011, Araha.11660s0008, Araha.11664s0001, Araha.11756s0042, Araha.11756s0096, Araha.11756s0102, Araha.11756s0109, Araha.11756s0215, Araha.11756s0336, Araha.12053s0002, Araha.12146s0008, Araha.12215s0011, Araha.12289s0002, Araha.12376s0004,
Araha.12397s0010, Araha.12450s0007, Araha.12520s0007, Araha.12643s0002, Araha.12732s0016, Araha.12732s0020, Araha.12798s0006, Araha.12817s0007, Araha.12870s0001, Araha.12988s0007, Araha.13138s0002, Araha.13184s0011, Araha.13360s0002, Araha.13525s0015, Araha.13659s0001, Araha.13692s0010, Araha.13825s0004, Araha.13825s0005, Araha.14007s0014, Araha.14143s0002, Araha.14402s0001, Araha.14463s0001, Araha.1448s0017, Araha.14540s0001, Araha.14540s0006,
Araha.14547s0001, Araha.14645s0001, Araha.14782s0004, Araha.14813s0012, Araha.14898s0003, Araha.1503s0009, Araha.15429s0004, Araha.15447s0012, Araha.15603s0001, Araha.15684s0004, Araha.15719s0005, Araha.15719s0006, Araha.15728s0001, Araha.15732s0002, Araha.15732s0003, Araha.15805s0007, Araha.15974s0001, Araha.1610s0028, Araha.16361s0006, Araha.16574s0004, Araha.1713s0002, Araha.17156s0002, Araha.17241s0002, Araha.18064s0003, Araha.18278s0004,
Araha.18479s0002, Araha.18479s0013, Araha.1852s0002, Araha.18658s0002, Araha.18703s0003, Araha.19321s0010, Araha.1947s0008, Araha.19794s0003, Araha.19984s0006, Araha.2000s0003, Araha.20073s0006, Araha.20565s0005, Araha.2056s0006, Araha.2109s0001, Araha.21141s0002, Araha.21298s0001, Araha.2133s0002, Araha.21362s0008, Araha.21679s0001, Araha.2214s0018, Araha.2232s0002, Araha.22466s0002, Araha.2249s0006, Araha.2271s0001, Araha.2295s0005,
Araha.2389s0004, Araha.23957s0001, Araha.24280s0002, Araha.2449s0005, Araha.24621s0002, Araha.2474s0021, Araha.24814s0002, Araha.25182s0002, Araha.25182s0006, Araha.25182s0007, Araha.2556s0005, Araha.25676s0012, Araha.2596s0002, Araha.25978s0003, Araha.26254s0001, Araha.26713s0004, Araha.26778s0006, Araha.27173s0005, Araha.27301s0001, Araha.27928s0004, Araha.28134s0001, Araha.28327s0001, Araha.2832s0003, Araha.28833s0001, Araha.2933s0007,
Araha.2965s0006, Araha.30094s0001, Araha.3055s0011, Araha.30744s0001, Araha.3091s0016, Araha.3097s0002, Araha.3105s0033, Araha.3105s0041, Araha.31136s0003, Araha.3133s0002, Araha.3179s0003, Araha.3179s0014, Araha.31974s0003, Araha.3202s0003, Araha.3205s0016, Araha.32332s0001, Araha.32575s0003, Araha.3284s0005, Araha.3284s0025, Araha.3323s0004, Araha.3323s0007, Araha.33249s0001, Araha.3365s0014, Araha.33970s0002, Araha.3451s0020,
Araha.3451s0021, Araha.34644s0001, Araha.34838s0002, Araha.35607s0001, Araha.35791s0002, Araha.36116s0001, Araha.3696s0015, Araha.37115s0004, Araha.37751s0001, Araha.3783s0001, Araha.38299s0001, Araha.38602s0003, Araha.39620s0002, Araha.39647s0001, Araha.3975s0008, Araha.40455s0001, Araha.41631s0001, Araha.4174s0001, Araha.4189s0007, Araha.4200s0005, Araha.4280s0004, Araha.4280s0005, Araha.43826s0003, Araha.43826s0004, Araha.44064s0002,
Araha.4425s0017, Araha.4462s0001, Araha.45099s0001, Araha.4566s0001, Araha.4590s0005, Araha.45936s0002, Araha.45976s0002, Araha.4619s0003, Araha.4629s0029, Araha.46505s0001, Araha.4685s0001, Araha.4685s0002, Araha.46939s0002, Araha.47528s0001, Araha.47651s0001, Araha.4765s0005, Araha.4822s0001, Araha.4848s0003, Araha.4866s0004, Araha.4921s0001, Araha.4931s0005, Araha.4954s0012, Araha.50180s0001, Araha.5052s0007, Araha.5052s0008,
Araha.5052s0028, Araha.5131s0004, Araha.5159s0001, Araha.52433s0001, Araha.5318s0001, Araha.5328s0001, Araha.5329s0002, Araha.5340s0001, Araha.5366s0016, Araha.53691s0001, Araha.54390s0002, Araha.55234s0004, Araha.55507s0002, Araha.55808s0001, Araha.5599s0011, Araha.5618s0002, Araha.57010s0001, Araha.57727s0001, Araha.57849s0001, Araha.5856s0003, Araha.5953s0006, Araha.59913s0001, Araha.60397s0001, Araha.6046s0001, Araha.61392s0001,
Araha.6238s0003, Araha.62396s0001, Araha.62927s0001, Araha.62927s0002, Araha.6329s0001, Araha.6334s0002, Araha.6366s0010, Araha.6366s0013, Araha.6467s0015, Araha.65170s0007, Araha.6538s0002, Araha.66456s0002, Araha.66456s0003, Araha.6812s0004, Araha.6859s0003, Araha.6872s0006, Araha.6937s0003, Araha.7100s0012, Araha.7254s0005, Araha.7329s0002, Araha.7389s0001, Araha.7517s0006, Araha.7612s0022, Araha.7683s0002, Araha.7747s0009,
Araha.7767s0016, Araha.7784s0001, Araha.7900s0002, Araha.7955s0005, Araha.7955s0019, Araha.8060s0005, Araha.8148s0008, Araha.8175s0008, Araha.8269s0002, Araha.8409s0001, Araha.8614s0008, Araha.8614s0010, Araha.8629s0004, Araha.8755s0002, Araha.8772s0006, Araha.8830s0004, Araha.8887s0002, Araha.8967s0003, Araha.8974s0003, Araha.8974s0004, Araha.8974s0005, Araha.9087s0008, Araha.9197s0002, Araha.9214s0001, Araha.9369s0001,
Araha.9377s0001, Araha.9544s0007, Araha.9544s0008, Araha.9751s0002, Araha.9810s0007, Araha.9810s0008, Araha.9891s0005
